Transport, Outer Membrane Porin in Paracoccus sanguinis DSM 29303
Subsystem of EMBL GEMs Paracoccus sanguinis DSM 29303, a genome-scale metabolic model of Paracoccus sanguinis DSM 29303. It holds 68 reactions and 3 genes.
The model file names no subsystems; reactions are grouped by the subsystem or pathway that their identifiers have in BiGG, VMH, KEGG or MetaCyc, so a group may be only a fragment of its pathway.

1. Acetoacetate transport via diffusion (extracellular to periplasm)
   Acetoacetate [extracellular space] <=> Acetoacetate [periplasm]

2. Acetate transport via diffusion (extracellular to periplasm)
   Acetate [extracellular space] <=> Acetate [periplasm]
   Genes: WP_074826204.1

3. L-alanine transport via diffusion (extracellular to periplasm)
   L-Alanine [extracellular space] <=> L-Alanine [periplasm]

4. Arsenite transport via diffusion (extracellular to periplasm)
   Arsenite [extracellular space] <=> Arsenite [periplasm]

5. L-aspartate transport via diffusion (extracellular to periplasm)
   L-Aspartate [extracellular space] <=> L-Aspartate [periplasm]

6. Butanesulfonate transport via diffusion (extracellular to periplasm)
   Butanesulfonate [extracellular space] <=> Butanesulfonate [periplasm]
   Genes: WP_074826204.1

7. Butyrate transport via diffusion (extracellular to periplasm)
   Butyrate (n-C4:0) [extracellular space] <=> Butyrate (n-C4:0) [periplasm]
   Genes: WP_074826204.1

8. Calcium (Ca+2) transport via diffusion (extracellular to periplasm), EC 3.6.3.8
   Calcium [extracellular space] <=> Calcium [periplasm]
   Genes: WP_074826204.1

9. Cadmium (Cd+2) transport via diffusion (extracellular to periplasm)
   Cadmium [extracellular space] <=> Cadmium [periplasm]
   Genes: WP_074826204.1

10. Chloride (Cl-1) transport via diffusion (extracellular to periplasm)
   Chloride [extracellular space] <=> Chloride [periplasm]
   Genes: WP_074826204.1

11. CO2 transport via diffusion (extracellular to periplasm)
   CO2 [extracellular space] <=> CO2 [periplasm]
   Genes: WP_074826204.1

12. Cobalt (Co+2) transport via diffusion (extracellular to periplasm)
   Co2+ [extracellular space] <=> Co2+ [periplasm]
   Genes: WP_074826204.1

13. Copper (Cu+2) transport via diffusion (extracellular to periplasm)
   Cu2+ [extracellular space] <=> Cu2+ [periplasm]
   Genes: WP_074826204.1

14. Copper (Cu+1) transport via diffusion (extracellular to periplasm)
   Cu+ [extracellular space] <=> Cu+ [periplasm]
   Genes: WP_074826204.1

15. D-Alanine transport via diffusion (extracellular to periplasm)
   D-Alanine [extracellular space] <=> D-Alanine [periplasm]

16. D-arabinose transport via diffusion (extracellular to periplasm)
   D Arabinose [extracellular space] <=> D Arabinose [periplasm]
   Genes: WP_052176584.1

17. Decanoate transport via diffusion (extracellular to periplasm)
   Decanoate (n-C10:0) [extracellular space] <=> Decanoate (n-C10:0) [periplasm]

18. Ethanolamine transport via diffusion (extracellular)
   Ethanolamine [extracellular space] <=> Ethanolamine [periplasm]

19. Ethanol transport via diffusion (extracellular to periplasm)
   Ethanol [extracellular space] <=> Ethanol [periplasm]
   Genes: WP_074826204.1

20. Iron (II) transport via diffusion (extracellular to periplasm)
   Fe2+ [extracellular space] <=> Fe2+ [periplasm]
   Genes: WP_074826204.1

21. Iron (III) transport via diffusion (extracellular to periplasm)
   Fe3+ [extracellular space] <=> Fe3+ [periplasm]
   Genes: WP_074826204.1

22. Formate transport via diffusion (extracellular to periplasm)
   Formate [extracellular space] <=> Formate [periplasm]
   Genes: WP_074826204.1

23. Glycero-3-phosphocholine transport via diffusion (extracellular to periplasm)
   Sn-Glycero-3-phosphocholine [extracellular space] <=> Sn-Glycero-3-phosphocholine [periplasm]

24. D-galacturonate transport via diffusion (extracellular to periplasm)
   D-Galacturonate [extracellular space] <=> D-Galacturonate [periplasm]
   Genes: WP_074826204.1

25. Glucose transport via diffusion (extracellular to periplasm)
   D-Glucose [extracellular space] <=> D-Glucose [periplasm]

26. D-glucuronat transport via diffusion (extracellular to periplasm)
   D-Glucuronate [extracellular space] <=> D-Glucuronate [periplasm]
   Genes: WP_074826204.1

27. L-glutamate transport via diffusion (extracellular to periplasm)
   L-Glutamate [extracellular space] <=> L-Glutamate [periplasm]

28. Glycine betaine transport via diffusion (extracellular to periplasm)
   Glycine betaine [extracellular space] <=> Glycine betaine [periplasm]

29. Glycerol transport via diffusion (extracellular to periplasm)
   Glycerol [extracellular space] <=> Glycerol [periplasm]
   Genes: WP_074826204.1

30. Glycine transport via diffusion (extracellular to periplasm)
   Glycine [extracellular space] <=> Glycine [periplasm]

31. H2O transport via diffusion (extracellular to periplasm)
   H2O [extracellular space] <=> H2O [periplasm]
   Genes: WP_036733393.1 or WP_074826204.1 (can also be spontaneous)

32. Hydrogen transport via diffusion (extracellular to periplasm)
   H2 [extracellular space] <=> H2 [periplasm]
   Genes: WP_074826204.1

33. Mercury (Hg+2) transport via diffusion (extracellular to periplasm)
   Hg2+ [extracellular space] <=> Hg2+ [periplasm]

34. L-histidine transport via diffusion (extracellular to periplasm)
   L-Histidine [extracellular space] <=> L-Histidine [periplasm]

35. Proton transport via diffusion (extracellular to periplasm)
   H+ [extracellular space] <=> H+ [periplasm]
   Genes: WP_074826204.1

36. Hypoxanthine transport via diffusion (extracellular to periplasm)
   Hypoxanthine [extracellular space] <=> Hypoxanthine [periplasm]
   Genes: WP_074826204.1

37. L-isoleucine transport via diffusion (extracellular to periplasm)
   L-Isoleucine [extracellular space] <=> L-Isoleucine [periplasm]
   Genes: WP_074826204.1

38. Potassium transport via diffusion (extracellular to periplasm)
   Potassium [extracellular space] <=> Potassium [periplasm]
   Genes: WP_074826204.1

39. L-leucine transport via diffusion (extracellular to periplasm)
   L-Leucine [extracellular space] <=> L-Leucine [periplasm]
   Genes: WP_074826204.1

40. L-lactate transport via diffusion (extracellular to periplasm)
   L-Lactate [extracellular space] <=> L-Lactate [periplasm]

41. L-lysine transport via diffusion (extracellular to periplasm)
   L-Lysine [extracellular space] <=> L-Lysine [periplasm]
   Genes: WP_074826204.1

42. Methanol transport via diffusion (extracellular to periplasm)
   Methanol [extracellular space] <=> Methanol [periplasm]
   Genes: WP_074826204.1

43. L-methionine transport via diffusion (extracellular to periplasm)
   L-Methionine [extracellular space] <=> L-Methionine [periplasm]

44. Magnesium (Mg+2) transport via diffusion (extracellular to periplasm)
   Magnesium [extracellular space] <=> Magnesium [periplasm]
   Genes: WP_074826204.1

45. Manganese (Mn+2) transport via diffusion (extracellular to periplasm)
   Mn2+ [extracellular space] <=> Mn2+ [periplasm]
   Genes: WP_074826204.1

46. Molybdate transport via diffusion (extracellular to periplasm)
   Molybdate [extracellular space] <=> Molybdate [periplasm]
   Genes: WP_074826204.1

47. Methanesulfonate transport via diffusion (extracellular to periplasm)
   Methanesulfonate [extracellular space] <=> Methanesulfonate [periplasm]
   Genes: WP_074826204.1

48. Sodium transport via diffusion (extracellular to periplasm)
   Sodium [extracellular space] <=> Sodium [periplasm]
   Genes: WP_074826204.1

49. Ammonia transport via diffusion (extracellular to periplasm)
   Ammonium [extracellular space] <=> Ammonium [periplasm]
   Genes: WP_074826204.1 (can also be spontaneous)

50. Nickel transport via diffusion (extracellular to periplasm)
   Nickel [extracellular space] <=> Nickel [periplasm]
   Genes: WP_074826204.1

51. Nitrite transport via diffusion (extracellular to periplasm)
   Nitrite [extracellular space] <=> Nitrite [periplasm]
   Genes: WP_074826204.1

52. Nitrate transport via diffusion (extracellular to periplasm)
   Nitrate [extracellular space] <=> Nitrate [periplasm]
   Genes: WP_074826204.1

53. Octanoate transport via diffusion (extracellular to periplasm)
   Octanoate (n-C8:0) [extracellular space] <=> Octanoate (n-C8:0) [periplasm]

54. Phenethylacetaldehyde transport via diffusion (extracellular to periplasm)
   Phenylacetaldehyde [extracellular space] <=> Phenylacetaldehyde [periplasm]

55. Phosphate transport via diffusion (extracellular to periplasm)
   Phosphate [extracellular space] <=> Phosphate [periplasm]
   Genes: WP_074826204.1

56. Propionate transport via diffusion
   Propionate (n-C3:0) [extracellular space] <=> Propionate (n-C3:0) [periplasm]
   Genes: WP_074826204.1

57. L-Prolinylglycine transport via diffusion (extracellular to periplasm)
   L-Prolinylglycine [extracellular space] <=> L-Prolinylglycine [periplasm]

58. L-proline transport via diffusion (extracellular to periplasm)
   L-Proline [extracellular space] <=> L-Proline [periplasm]

59. Putrescine transport via diffusion (extracellular to periplasm)
   Putrescine [extracellular space] <=> Putrescine [periplasm]

60. Pyruvate transport via diffusion (extracellular to periplasm)
   Pyruvate [extracellular space] <=> Pyruvate [periplasm]
   Genes: WP_074826204.1

61. Sulfite transport via diffusion (extracellular to periplasm)
   Sulfite [extracellular space] <=> Sulfite [periplasm]
   Genes: WP_074826204.1

62. Sulfate transport via diffusion (extracellular to periplasm)
   Sulfate [extracellular space] <=> Sulfate [periplasm]
   Genes: WP_074826204.1

63. Spermidine transport via diffusion (extracellular to periplasm)
   Spermidine [extracellular space] <=> Spermidine [periplasm]

64. Taurine transport via diffusion (extracellular to periplasm)
   Taurine [extracellular space] <=> Taurine [periplasm]
   Genes: WP_074826204.1

65. Thiosulfate transport via diffusion (extracellular to periplasm)
   Thiosulfate [extracellular space] <=> Thiosulfate [periplasm]
   Genes: WP_074826204.1

66. Urea transport via diffusion (extracellular to periplasm)
   Urea [extracellular space] <=> Urea [periplasm]

67. L-valine transport via diffusion (extracellular to periplasm)
   L-Valine [extracellular space] <=> L-Valine [periplasm]
   Genes: WP_074826204.1

68. Zinc (Zn+2) transport via diffusion (extracellular to periplasm)
   Zinc [extracellular space] <=> Zinc [periplasm]
   Genes: WP_074826204.1